MapMan bin: Carbohydrate metabolism > nucleotide sugar biosynthesis > UDP-L-arabinose biosynthesis > UDP-D-xylose 4-epimerase
Species: Oropetium thomaeum
Database: MapMan bin assignment (PLAZA 5.0)
Identifier: 3.13.7.1
Parent bin: Carbohydrate metabolism > nucleotide sugar biosynthesis > UDP-L-arabinose biosynthesis

Genes assigned to this bin (3):
- Ot_Chr9_g23283
- Ot_Chr6_g01705
- Ot_Chr7_g22512
